Organism: Carica papaya
Source: MapMan bin assignment (PLAZA 5.0)

Genes assigned to this bin (3):
- Cpa.g.sc135.35
- Cpa.g.sc14.189
- Cpa.g.sc29.23

MapMan bin: RNA biosynthesis > RNA polymerase II-dependent transcription > transcription co-activation > TFIId complex > component TAF8
Identifier: 15.3.4.2.6
Parent bin: RNA biosynthesis > RNA polymerase II-dependent transcription > transcription co-activation > TFIId complex
